Protein homeostasis > proteolysis > protease inhibitor activities
Marchantia polymorpha, MapMan bin assignment (MapMan store resource 538)

Identifier: 19.4.6
Parent bin: Protein homeostasis > proteolysis
Child terms with annotated genes: Protein homeostasis > proteolysis > protease inhibitor activities > Serpin protease inhibitor (3); Protein homeostasis > proteolysis > protease inhibitor activities > PR6 protease inhibitor (7); Protein homeostasis > proteolysis > protease inhibitor activities > Cystatin protease inhibitor (3)

Protein homeostasis > proteolysis > protease inhibitor activities > Serpin protease inhibitor (3):
mapoly0016s0076, mapoly0016s0077, mapoly0103s0049

Protein homeostasis > proteolysis > protease inhibitor activities > PR6 protease inhibitor (7):
mapoly0008s0001 mapoly0008s0045 mapoly0008s0258 mapoly0029s0148 mapoly0085s0017 mapoly0178s0026 mapoly0448s0001

Protein homeostasis > proteolysis > protease inhibitor activities > Cystatin protease inhibitor (3):
mapoly0003s0166, mapoly0023s0004, mapoly0145s0027
